One subsystem of EMBL GEMs Acidihalobacter prosperus DSM 5130, a genome-scale metabolic model of Acidihalobacter prosperus DSM 5130: 3 reactions and 1 gene.
The model file names no subsystems; reactions are grouped by the subsystem or pathway that their identifiers have in BiGG, VMH, KEGG or MetaCyc, so a group may be only a fragment of its pathway.

- ATP + Deoxycytidine → ADP + DCMP + H+ in the cytosol. Deoxycytidine kinase (EC 2.7.1.145, 2.7.1.213, 2.7.1.74), no gene assigned.
- ATP + Deoxyinosine → ADP + DIMP in the cytosol. Deoxyinosine kinase, encoded by WP_038089622.1.
- 2 H2O + O2 + Urate → Allantoin + CO2 + Hydrogen peroxide in the cytosol. Uricase (EC 1.7.3.3), no gene assigned.

Subsystem: Nucleotides and nucleic acids